epoxysqualene biosynthesis

Organism: Zea mays M37W
Source: MaizeGDB_E2P2_M37W E2P2 pathway table (computationally predicted pathway/genome database)

Reaction steps:
1. 2 (2E,6E)-farnesyl diphosphate + NAD(P)H + H+ <=> squalene + 2 diphosphate + NAD(P)+ (EC 2.5.1.21; RXN-13162)
   enzyme: squalene synthase, encoded by Zm00032ab063730, Zm00032ab219930, Zm00032ab233270
2. squalene + dioxygen + a reduced [NADPH-hemoprotein reductase] => (3S)-2,3-epoxy-2,3-dihydrosqualene + H2O + an oxidized [NADPH-hemoprotein reductase] (EC 1.14.14.17; SQUALENE-MONOOXYGENASE-RXN)
   enzyme: squalene monooxygenase, encoded by Zm00032ab009920, Zm00032ab416460

Genes (5): Zm00032ab063730, Zm00032ab219930, Zm00032ab233270, Zm00032ab009920, Zm00032ab416460

Identifier: PWY-5670
Pathway class: Fatty Acid and Lipid Biosynthesis; Triterpenoid Biosynthesis
Part of: phytosterol biosynthesis (plants); plant sterol biosynthesis II
Linked pathways: (2E,6E)-farnesyl diphosphate -> trans, trans-farnesyl diphosphate biosynthesis
Evidence in the reference record: computational

Summary (from the reference record of this pathway):
squalene is a naturally occurring polyprenyl compound primarily known for its key role as an intermediate in sterol biosynthesis. The name originates from the scientific name for the shark (Squalus spp.), since shark liver oil is considered the richest source of squalene. However, squalene is abundant in many plant oils, including olive oil, palm oil, wheat-germ oil, amaranth oil, and rice bran oil. Squalene is structurally similar to β-carotene, and is produced in two steps from two molecules of (2E,6E)-farnesyl diphosphate which are joined and reduced by the enzyme squalene synthase. After its biosynthesis, squalene can be transported to other areas of the body for incorporation into tissues (in humans, about 60 percent of dietary squalene is absorbed and transported in serum to be distributed ubiquitously in different tissues, with the greatest concentration in the skin [PMID 9988781]) or it can be further metabolized by the enzyme squalene monooxygenase, generating (3S)-2,3-epoxy-2,3-dihydrosqualene. The fate of (3S)-2,3-epoxy-2,3-dihydrosqualene is different in different organisms. In animals and fungi it is substrate for lanosterol synthase, an enzyme that generates lanosterol, a main gateway for the synthesis of all other sterols in these organisms, including cholesterol (see cholesterol biosynthesis I). In plants (3S)-2,3-epoxy-2,3-dihydrosqualene is processed by cycloartenol synthase, which generates cycloartenol. This compound is then converted to many different sterol compounds (see phytosterol biosynthesis (plants)). Sterol biosynthesis by prokaryotic organisms is very rare. However, steroid precursors including lanosterol and cycloartenol were isolated from several prokaryotes, including Stigmatella aurantiaca [PMID 12519197], Nannocystis exedens, Gemmata obscuriglobus [PMID 14660793] and Methylosphaera hansonii [PMID 10802170]. In addtions, genes encoding the enzymes sqalene epoxidase and lanosterol synthase have been cloned from Methylococcus capsulatus [PMID 17928701].
